Riboflavin biosynthesis in Paracoccus aminophilus JCM 7686

Class: Cofactor biosynthesis. Proteins placed by automatic annotation (unreviewed entries).

Sub-pathway: 2-hydroxy-3-oxobutyl phosphate from D-ribulose 5-phosphate
Step 1 of 1: 3,4-dihydroxy-2-butanone-4-phosphate synthase (EC 4.1.99.12). Genes: ribB (JCM7686_1541, S5XTZ1)
  D-ribulose 5-phosphate = (2S)-2-hydroxy-3-oxobutyl phosphate + formate + H(+) [RHEA:18457]

Sub-pathway: 5-amino-6-(D-ribitylamino)uracil from GTP
Step 1 of 4: GTP cyclohydrolase II (EC 3.5.4.25). Genes: ribA (JCM7686_3404, S5XSL6)
  GTP + 4 H2O = 2,5-diamino-6-hydroxy-4-(5-phosphoribosylamino)-pyrimidine + formate + 2 phosphate + 3 H(+) [RHEA:23704]
Step 2 of 4: diaminohydroxyphosphoribosylaminopyrimidine deaminase (EC 3.5.4.26); 5-amino-6-(5-phosphoribosylamino)uracil reductase (EC 1.1.1.193). Genes: JCM7686_1546 (S5XTZ4)
  2,5-diamino-6-hydroxy-4-(5-phosphoribosylamino)-pyrimidine + H2O + H(+) = 5-amino-6-(5-phospho-D-ribosylamino)uracil + NH4(+) [RHEA:21868]
  5-amino-6-(5-phospho-D-ribitylamino)uracil + NADP(+) = 5-amino-6-(5-phospho-D-ribosylamino)uracil + NADPH + H(+) [RHEA:17845]

Sub-pathway: riboflavin from 2-hydroxy-3-oxobutyl phosphate and 5-amino-6-(D-ribitylamino)uracil
Step 1 of 2: 6,7-dimethyl-8-ribityllumazine synthase (EC 2.5.1.78). Genes: ribH (JCM7686_2597, S5Y1R9), ribH (JCM7686_1540, S5YTU7)
  (2S)-2-hydroxy-3-oxobutyl phosphate + 5-amino-6-(D-ribitylamino)uracil = 6,7-dimethyl-8-(1-D-ribityl)lumazine + phosphate + 2 H2O + H(+) [RHEA:26152]
